Steroid degradation - Adhaeribacter swui
KEGG pathway aswu00984
Organism: Adhaeribacter swui (Prokaryotes > Bacteria > Bacteroidota > Adhaeribacter)
The steps and any description are KEGG's general ones. This genome's genes are matched to them by orthology.
Class: Metabolism > Xenobiotics biodegradation and metabolism

Reactions:
  3-[(3aS,4S,5R,7aS)-5-Hydroxy-7a-methyl-1-oxooctahydro-1H-inden-4-yl]-3-oxopropanoyl-CoA => Acetyl-CoA + (3aS,4S,5R,7aS)-5-Hydroxy-7a-methyl-1-oxooctahydro-1H-indene-4-carboxyl-CoA. 3-[(3aS,4S,5R,7aS)-5-Hydroxy-7a-methyl-1-oxooctahydro-1H-inden-4-yl]-3-oxopropanoyl-CoA + CoA <=> (3aS,4S,5R,7aS)-5-Hydroxy-7a-methyl-1-oxooctahydro-1H-indene-4-carboxyl-CoA + Acetyl-CoA (R13479, EC 2.3.1.16). Catalysed by acetyl-CoA acyltransferase: HUW51_11440.
  9-Carboxy-6-methyl-3,7-dioxononanoyl-CoA => Acetyl-CoA + 7-Carboxy-4-methyl-5-oxoheptanoyl-CoA. 9-Carboxy-6-methyl-3,7-dioxononanoyl-CoA + CoA <=> 7-Carboxy-4-methyl-5-oxoheptanoyl-CoA + Acetyl-CoA (R13483, EC 2.3.1.16). Catalysed by acetyl-CoA acyltransferase: HUW51_11440.
  3,24-Dioxocholest-4-en-26-oyl-CoA => Propanoyl-CoA + 3-Oxochol-4-en-24-oyl-CoA. 3,24-Dioxocholest-4-en-26-oyl-CoA + CoA <=> 3-Oxochol-4-en-24-oyl-CoA + Propanoyl-CoA (R13467, EC 2.3.1.16). Catalysed by acetyl-CoA acyltransferase: HUW51_11440.
  3,22-Dioxochol-4-en-24-oyl-CoA => Acetyl-CoA + 3-Oxopregnene-20-carboxyl-CoA. 3,22-Dioxochol-4-en-24-oyl-CoA + CoA <=> 3-Oxopregnene-20-carboxyl-CoA + Acetyl-CoA (R13471, EC 2.3.1.16). Catalysed by acetyl-CoA acyltransferase: HUW51_11440.
